Porphyrin metabolism - Paroceanicella profunda
KEGG pathway ppru00860
Organism: Paroceanicella profunda (Prokaryotes > Bacteria > Alphaproteobacteria > Paroceanicella)
Genes are placed on KEGG's reference pathway by orthology. The organism may not use every step.
Class: Metabolism > Metabolism of cofactors and vitamins

Porphyrins are a group of chemical compounds with the backbone ring structure consisting of four linked pyrrole units. Metal complexes of porphyrins, as well as those of corrinoids with the one-carbon shorter ring structure, play important biological roles. They include iron-containing heme, magnesium-containing chlorophyll, nickel-containing coenzyme F430 and cobalt-containing cobamide (such as vitamin B12 coenzyme) as shown in this map.

## Cobalamin biosynthesis, cobyrinate a,c-diamide => cobalamin (module M00122, complete in this genome)
1. Cob(II)yrinate a,c diamide => Adenosyl cobyrinate a,c diamide. 2 ATP + 2 Cob(II)yrinate a,c diamide + [Reduced NADPH---hemoprotein reductase] <=> 2 Triphosphate + 2 Adenosyl cobyrinate a,c diamide + [Oxidized NADPH---hemoprotein reductase] (R12184, EC 2.5.1.17). Catalysed by cob(I)alamin adenosyltransferase: FDP22_10675; cob(I)alamin adenosyltransferase: cobO (FDP22_04780).
2. Adenosyl cobyrinate a,c diamide => Adenosyl cobyrinate hexaamide. Adenosyl cobyrinate a,c diamide + 4 L-Glutamine + 4 ATP + 4 H2O <=> Adenosyl cobyrinate hexaamide + 4 L-Glutamate + 4 Orthophosphate + 4 ADP (R05225, EC 6.3.5.10). Catalysed by adenosylcobyric acid synthase: FDP22_09635.
3. Adenosyl cobyrinate hexaamide => Adenosyl cobinamide. ATP + Adenosyl cobyrinate hexaamide + (R)-1-Aminopropan-2-ol <=> ADP + Orthophosphate + Adenosyl cobinamide (R07302, EC 6.3.1.10). Catalysed by cobalamin biosynthesis protein CobC: FDP22_09650; adenosylcobinamide-phosphate synthase: FDP22_09645.
4. Adenosyl cobinamide => Adenosyl cobinamide phosphate. Adenosyl cobinamide + ATP <=> Adenosyl cobinamide phosphate + ADP (R05221, EC 2.7.1.156). Catalysed by adenosylcobinamide kinase / adenosylcobinamide-phosphate guanylyltransferase: cobU (FDP22_07325). Alternatively: Adenosyl cobinamide + GTP <=> Adenosyl cobinamide phosphate + GDP (R06558, EC 2.7.1.156). Catalysed by adenosylcobinamide kinase / adenosylcobinamide-phosphate guanylyltransferase: cobU.
  Alternative to steps 3-4: Adenosyl cobyrinate hexaamide => Adenosyl cobinamide phosphate. Adenosyl cobyrinate hexaamide + D-1-Aminopropan-2-ol O-phosphate + ATP <=> Adenosyl cobinamide phosphate + ADP + Orthophosphate (R06529, EC 6.3.1.10). Catalysed by cobalamin biosynthesis protein CobC: FDP22_09650; adenosylcobinamide-phosphate synthase: FDP22_09645.
5. Adenosyl cobinamide phosphate => Adenosine-GDP-cobinamide. Adenosyl cobinamide phosphate + GTP <=> Adenosine-GDP-cobinamide + Diphosphate (R05222, EC 2.7.7.62). Catalysed by adenosylcobinamide kinase / adenosylcobinamide-phosphate guanylyltransferase: cobU.
6. New starting compound: Dimethylbenzimidazole => N1-(5-Phospho-alpha-D-ribosyl)-5,6-dimethylbenzimidazole. Nicotinate D-ribonucleotide + Dimethylbenzimidazole <=> Nicotinate + N1-(5-Phospho-alpha-D-ribosyl)-5,6-dimethylbenzimidazole + H+ (R04148, EC 2.4.2.21). Catalysed by nicotinate-nucleotide--dimethylbenzimidazole phosphoribosyltransferase: cobT (FDP22_02265).
7. N1-(5-Phospho-alpha-D-ribosyl)-5,6-dimethylbenzimidazole => alpha-Ribazole. N1-(5-Phospho-alpha-D-ribosyl)-5,6-dimethylbenzimidazole + H2O <=> alpha-Ribazole + Orthophosphate (R04594, EC 3.1.3.73). Catalysed by alpha-ribazole phosphatase: FDP22_07330.
8. Adenosine-GDP-cobinamide + alpha-Ribazole => Cobamide coenzyme. Cobamide coenzyme + GMP <=> Adenosine-GDP-cobinamide + alpha-Ribazole (R05223, EC 2.7.8.26). Catalysed by adenosylcobinamide-GDP ribazoletransferase: cobS (FDP22_02270).

## Cobalamin biosynthesis, anaerobic, uroporphyrinogen III => sirohydrochlorin => cobyrinate a,c-diamide (module M00924, partly present)
1. Uroporphyrinogen III => Precorrin 2. 2 S-Adenosyl-L-methionine + Uroporphyrinogen III <=> 2 S-Adenosyl-L-homocysteine + Precorrin 2 (R03194, EC 2.1.1.107). Catalysed by uroporphyrin-III C-methyltransferase / precorrin-2 dehydrogenase / sirohydrochlorin ferrochelatase: FDP22_03575; uroporphyrin-III C-methyltransferase: cobA (FDP22_00720).
2. Precorrin 2 => Sirohydrochlorin. Precorrin 2 + NAD+ <=> Sirohydrochlorin + NADH + H+ (R03947, EC 1.3.1.76). Catalysed by uroporphyrin-III C-methyltransferase / precorrin-2 dehydrogenase / sirohydrochlorin ferrochelatase: FDP22_03575.
3. Sirohydrochlorin => Cobalt-sirohydrochlorin. Sirohydrochlorin + Cobalt ion <=> Cobalt-sirohydrochlorin + 2 H+ (R05807, EC 4.99.1.3). Catalysed by sirohydrochlorin cobaltochelatase: FDP22_15360.
4. Cobalt-sirohydrochlorin => Cobalt-factor III. Cobalt-sirohydrochlorin + S-Adenosyl-L-methionine <=> Cobalt-factor III + S-Adenosyl-L-homocysteine (R05808, EC 2.1.1.151). Catalysed by precorrin-2/cobalt-factor-2 C20-methyltransferase: cobI (FDP22_15345).
5. Cobalt-factor III => Cobalt-precorrin 4. S-Adenosyl-L-methionine + Cobalt-factor III + Reduced acceptor <=> S-Adenosyl-L-homocysteine + Cobalt-precorrin 4 + Acceptor (R11580, EC 2.1.1.272). Catalysed by cobalt-precorrin 5A hydrolase / cobalt-factor III methyltransferase / precorrin-3B C17-methyltransferase: cobJ (FDP22_15340).
6. Cobalt-precorrin 4 => Cobalt-precorrin 5A. Cobalt-precorrin 4 + S-Adenosyl-L-methionine <=> Cobalt-precorrin 5A + S-Adenosyl-L-homocysteine (R05810, EC 2.1.1.271). Catalysed by precorrin-4/cobalt-precorrin-4 C11-methyltransferase: cobM (FDP22_15335).
7. Cobalt-precorrin 5A => Cobalt-precorrin 5B. Cobalt-precorrin 5A + H2O <=> Cobalt-precorrin 5B + Acetaldehyde (R07772, EC 3.7.1.12). Catalysed by cobalt-precorrin 5A hydrolase / cobalt-factor III methyltransferase / precorrin-3B C17-methyltransferase: cobJ.
8. Cobalt-precorrin 5B => Cobalt-precorrin 6. Cobalt-precorrin 5B + S-Adenosyl-L-methionine <=> Cobalt-precorrin 6 + S-Adenosyl-L-homocysteine (R07773, EC 2.1.1.195). Catalysed by cobalt-precorrin-5B (C1)-methyltransferase: FDP22_00715.
9. Cobalt-precorrin 6 => Cobalt-dihydro-precorrin 6. Cobalt-precorrin 6 + NADH + H+ <=> Cobalt-dihydro-precorrin 6 + NAD+ (R05812, EC 1.3.1.106). Catalysed by precorrin-6A/cobalt-precorrin-6A reductase: FDP22_00710, FDP22_12915.
10. Cobalt-dihydro-precorrin 6 => Cobalt-precorrin 7. Cobalt-dihydro-precorrin 6 + S-Adenosyl-L-methionine <=> Cobalt-precorrin 7 + S-Adenosyl-L-homocysteine + CO2 (R07774, EC 2.1.1.196). Catalysed by precorrin-6B C5,15-methyltransferase / cobalt-precorrin-6B C5,C15-methyltransferase: cbiE (FDP22_15350).
11. Cobalt-precorrin 7 => Cobalt-precorrin 8. Cobalt-precorrin 7 + S-Adenosyl-L-methionine <=> Cobalt-precorrin 8 + S-Adenosyl-L-homocysteine (R07775, EC 2.1.1.289). Catalysed by precorrin-6B C5,15-methyltransferase / cobalt-precorrin-6B C5,C15-methyltransferase: cbiE.
12. Cobalt-precorrin 8 <=> Cobyrinate (R05814, EC 5.4.99.60). Catalysed by precorrin-8X/cobalt-precorrin-8 methylmutase: FDP22_15355.
13. Cobyrinate => Cob(II)yrinate a,c diamide. Cobyrinate + 2 L-Glutamine + 2 ATP + 2 H2O <=> Cob(II)yrinate a,c diamide + 2 L-Glutamate + 2 ADP + 2 Orthophosphate (R05815, EC 6.3.5.11). Catalysed by cobyrinic acid a,c-diamide synthase: FDP22_00725.

## Heme biosynthesis, plants and bacteria, glutamate => heme (module M00121, partly present)
1. L-Glutamate => L-Glutamyl-tRNA(Glu). tRNA(Glu) + L-Glutamate + ATP <=> L-Glutamyl-tRNA(Glu) + Diphosphate + AMP (R05578, EC 6.1.1.17). Catalysed by glutamyl-tRNA synthetase: FDP22_13720, FDP22_15520.
2. L-Glutamyl-tRNA(Glu) => (S)-4-Amino-5-oxopentanoate. Reaction R04109. No gene is listed for this step.
3. (S)-4-Amino-5-oxopentanoate => 5-Aminolevulinate. Reaction R02272. No gene is listed for this step.
4. 5-Aminolevulinate => Porphobilinogen. 2 5-Aminolevulinate <=> Porphobilinogen + 2 H2O (R00036, EC 4.2.1.24). Catalysed by porphobilinogen synthase: hemB (FDP22_14810).
5. Porphobilinogen => Hydroxymethylbilane. 4 Porphobilinogen + H2O <=> Hydroxymethylbilane + 4 Ammonia (R00084, EC 2.5.1.61). Catalysed by hydroxymethylbilane synthase: hemC (FDP22_06475).
6. Hydroxymethylbilane => Uroporphyrinogen III. Hydroxymethylbilane <=> Uroporphyrinogen III + H2O (R03165, EC 4.2.1.75). Catalysed by uroporphyrinogen-III synthase: FDP22_06480.
7. Uroporphyrinogen III => Coproporphyrinogen III. Uroporphyrinogen III <=> Coproporphyrinogen III + 4 CO2 (R03197, EC 4.1.1.37). Catalysed by uroporphyrinogen decarboxylase: FDP22_06175.
8. Coproporphyrinogen III => Protoporphyrinogen IX. Coproporphyrinogen III + Oxygen <=> Protoporphyrinogen IX + 2 CO2 + 2 H2O (R03220, EC 1.3.3.3). Catalysed by coproporphyrinogen III oxidase: hemF (FDP22_11360). Alternatively: Coproporphyrinogen III + 2 S-Adenosyl-L-methionine <=> Protoporphyrinogen IX + 2 CO2 + 2 L-Methionine + 2 5'-Deoxyadenosine (R06895, EC 1.3.98.3). Catalysed by oxygen-independent coproporphyrinogen III oxidase: hemN (FDP22_08085).
9. Protoporphyrinogen IX => Protoporphyrin. Protoporphyrinogen IX + 3 Acceptor <=> Protoporphyrin + 3 Reduced acceptor (R12605, EC 1.3.99.-). Catalysed by protoporphyrinogen IX oxidase: hemJ (FDP22_05600), FDP22_13845.
10. Protoporphyrin => Heme. Protoporphyrin + Fe2+ <=> Heme + 2 H+ (R00310, EC 4.98.1.1). Catalysed by protoporphyrin/coproporphyrin ferrochelatase: FDP22_09765.

## Cobalamin biosynthesis, aerobic, uroporphyrinogen III => precorrin 2 => cobyrinate a,c-diamide (module M00925, partly present)
1. Uroporphyrinogen III => Precorrin 2. Reaction R03194 (FDP22_03575, cobA), as in step 1 of module M00924.
2. Precorrin 2 => Precorrin 3A. S-Adenosyl-L-methionine + Precorrin 2 <=> S-Adenosyl-L-homocysteine + Precorrin 3A + H+ (R03948, EC 2.1.1.130). Catalysed by precorrin-2/cobalt-factor-2 C20-methyltransferase: cobI.
3. Precorrin 3A => Precorrin 3B. Reaction R05217. No gene is listed for this step.
4. Precorrin 3B => Precorrin 4. S-Adenosyl-L-methionine + Precorrin 3B <=> S-Adenosyl-L-homocysteine + Precorrin 4 (R05180, EC 2.1.1.131). Catalysed by cobalt-precorrin 5A hydrolase / cobalt-factor III methyltransferase / precorrin-3B C17-methyltransferase: cobJ.
5. Precorrin 4 => Precorrin 5. S-Adenosyl-L-methionine + Precorrin 4 <=> S-Adenosyl-L-homocysteine + Precorrin 5 (R05181, EC 2.1.1.133). Catalysed by precorrin-4/cobalt-precorrin-4 C11-methyltransferase: cobM.
6. Precorrin 5 => Precorrin 6X. Reaction R05219. No gene is listed for this step.
7. Precorrin 6X => Precorrin 6Y. Precorrin 6Y + NADP+ <=> Precorrin 6X + NADPH + H+ (R05150, EC 1.3.1.54). Catalysed by precorrin-6A/cobalt-precorrin-6A reductase: FDP22_00710, FDP22_12915.
8. Precorrin 6Y => Precorrin 8X. 2 S-Adenosyl-L-methionine + Precorrin 6Y <=> 2 S-Adenosyl-L-homocysteine + Precorrin 8X + CO2 (R05149, EC 2.1.1.132). Catalysed by precorrin-6B C5,15-methyltransferase / cobalt-precorrin-6B C5,C15-methyltransferase: cbiE.
9. Precorrin 8X <=> Hydrogenobyrinate (R05177, EC 5.4.99.61). Catalysed by precorrin-8X/cobalt-precorrin-8 methylmutase: FDP22_15355.
10. Hydrogenobyrinate => Hydrogenobyrinate a,c diamide. Hydrogenobyrinate + 2 L-Glutamine + 2 ATP + 2 H2O <=> Hydrogenobyrinate a,c diamide + 2 Orthophosphate + 2 L-Glutamate + 2 ADP (R05224, EC 6.3.5.9). Catalysed by cobyrinic acid a,c-diamide synthase: FDP22_00725.
11. Hydrogenobyrinate a,c diamide => Cob(II)yrinate a,c diamide. Hydrogenobyrinate a,c diamide + Cobalt ion + ATP + H2O <=> Cob(II)yrinate a,c diamide + Orthophosphate + ADP + H+ (R05227, EC 6.6.1.2). Catalysed by cobaltochelatase CobN: cobN (FDP22_04765); cobaltochelatase CobS: cobS (FDP22_05945); cobaltochelatase CobT: cobT (FDP22_05950).

## Further reactions
  Coproporphyrin III => Fe-coproporphyrin III. Fe-coproporphyrin III + 2 H+ <=> Coproporphyrin III + Fe2+ (R11329, EC 4.99.1.9). Catalysed by protoporphyrin/coproporphyrin ferrochelatase: FDP22_09765.
  Glycine => 5-Aminolevulinate. Succinyl-CoA + Glycine <=> 5-Aminolevulinate + CoA + CO2 (R00830, EC 2.3.1.37). Catalysed by 5-aminolevulinate synthase: hemA (FDP22_06165).
  Sirohydrochlorin => Siroheme. Siroheme + 2 H+ <=> Fe2+ + Sirohydrochlorin (R02864, EC 4.99.1.4). Catalysed by uroporphyrin-III C-methyltransferase / precorrin-2 dehydrogenase / sirohydrochlorin ferrochelatase: FDP22_03575.
  Cob(I)yrinate a,c diamide => Adenosyl cobyrinate a,c diamide. Cob(I)yrinate a,c diamide + ATP <=> Adenosyl cobyrinate a,c diamide + Triphosphate (R05220, EC 2.5.1.17). Catalysed by cob(I)alamin adenosyltransferase: FDP22_10675; cob(I)alamin adenosyltransferase: cobO.
  Uroporphyrinogen I => Coproporphyrinogen I. Uroporphyrinogen I <=> Coproporphyrinogen I + 4 CO2 (R04972, EC 4.1.1.37). Catalysed by uroporphyrinogen decarboxylase: FDP22_06175.
  Fe2+ => Fe3+. Oxygen + 4 Fe2+ + 4 H+ <=> 4 Fe3+ + 2 H2O (R00078, EC 1.16.3.1). Catalysed by bacterioferritin: bfr (FDP22_04010).
  Heme => Heme O. Heme + H2O + trans,trans-Farnesyl diphosphate <=> Heme O + Diphosphate (R07411, EC 2.5.1.141). Catalysed by heme o synthase: FDP22_20260.
  Heme O => Heme A. Heme O + H2O + 2 Acceptor <=> Heme A + 2 Reduced acceptor (R07412, EC 1.17.99.9). Catalysed by heme a synthase: FDP22_13595.
  Cob(I)alamin => Cobamide coenzyme. ATP + Cob(I)alamin <=> Triphosphate + Cobamide coenzyme (R01492, EC 2.5.1.17). Catalysed by cob(I)alamin adenosyltransferase: FDP22_10675; cob(I)alamin adenosyltransferase: cobO.
  Cobinamide => Adenosyl cobinamide. ATP + Cobinamide <=> Triphosphate + Adenosyl cobinamide (R07268, EC 2.5.1.17). Catalysed by cob(I)alamin adenosyltransferase: FDP22_10675; cob(I)alamin adenosyltransferase: cobO.

## Modules complete in this genome
  Cobalamin biosynthesis, cobyrinate a,c-diamide => cobalamin (M00122)
